mRNA surveillance pathway - Erigeron canadensis (horseweed)
KEGG pathway ecad03015
Organism: Erigeron canadensis (horseweed) (Eukaryotes > Plants > Eudicots > Daisy family)
Projected from a reference pathway through KEGG orthologs, so not all of it need apply to this organism.
Class: Genetic Information Processing > Translation

The mRNA surveillance pathway is a quality control mechanism that detects and degrades abnormal mRNAs. These pathways include nonsense-mediated mRNA decay (NMD), nonstop mRNA decay (NSD), and no-go decay (NGD). NMD is a mechanism that eliminates mRNAs containing premature translation-termination codons (PTCs). In vertebrates, PTCs trigger efficient NMD when located upstream of an exon junction complex (EJC). Upf3, together with Upf1 and Upf2, may signal the presence of the PTC to the 5'end of the transcript, resulting in decapping and rapid exonucleolytic digestion of the mRNA. In the NSD pathway, which targets mRNAs lacking termination codons, the ribosome is believed to translate through the 3' untranslated region and stall at the end of the poly(A) tail. NSD involves an eRF3-like protein, Ski7p, which is hypothesized to bind the empty A site of the ribosome and recruit the exosome to degrade the mRNA from the 3' end. NGD targets mRNAs with stalls in translation elongation for endonucleolytic cleavage in a process involving the Dom34 and Hbs1 proteins.

[Interactions and regulation (reference wiring, genes placed by orthology)]
122592802 [NCBP1] binds 122605965 [NCBP2] and 122598019 [UPF1].
122599388 [NUDT21]/122599875 [NUDT21] binds 122595141 [CPSF6_7]/122600236 [CPSF6_7].
122587176 [CLP1] binds 122591032 [PCF11]/122600574 [PCF11].
The complex of 122594043 [CPSF3] + 122603159 [CPSF2] + 122604778 [CPSF1] + 122588556 [CPSF4]/122592725 [CPSF4] binds the complex of 122581802 [PFS2] + 122588440 [WDR82]/122603982 [WDR82] + 122581400 [PPP1C] group (122581400 [PPP1C], 122582627 [PPP1C], 122586341 [PPP1C], 122586629 [PPP1C], 122592951 [PPP1C], 122595708 [PPP1C], 122599289 [PPP1C], 122603814 [PPP1C], 122605019 [PPP1C]) + 122606338 [SSU72].
122606650 [SYMPK]/122606709 [SYMPK] binds the complex of 122580128 [CSTF1] + 122607141 [CSTF2] + 122599422 [CSTF3].
122578284 [MSI] group (122578284 [MSI], 122578689 [MSI], 122581725 [MSI], 122588481 [MSI], 122592737 [MSI], 122593271 [MSI], 122600403 [MSI], 122607382 [MSI], 122611292 [MSI]) binds 122585557 [PABPC] group (122585557 [PABPC], 122588363 [PABPC], 122590699 [PABPC], 122598350 [PABPC], 122606798 [PABPC]).
122579157 [ETF1] group (122579157 [ETF1], 122586848 [ETF1], 122593041 [ETF1], 122600196 [ETF1]) binds the complex of 122598019 [UPF1] + 122603176 [UPF2] + 122591287 [UPF3].
The complex of 122598019 [UPF1] + 122603176 [UPF2] + 122591287 [UPF3] binds 122604224 [ERF3]/122605292 [ERF3].
122604224 [ERF3]/122605292 [ERF3] binds 122585557 [PABPC] group.
122598883 [SMG1] binds 122578093 [PPP2C] group (122578093 [PPP2C], 122594674 [PPP2C], 122598176 [PPP2C], 122598668 [PPP2C], 122603051 [PPP2C], 122588940 [PPP2R3], 122599351 [PPP2R3], 122610530 [PPP2R3], 122610957 [PPP2R3], 122585326 [PPP2R5], 122585406 [PPP2R5], 122587469 [PPP2R5], 122593008 [PPP2R5], 122598425 [PPP2R5], 122599213 [PPP2R5], 122599612 [PPP2R5], 122603110 [PPP2R5], 122607343 [PPP2R5], 122610688 [PPP2R5], 122611369 [PPP2R5]) and 122581479 [SMG7].
122598883 [SMG1] activates 122598019 [UPF1] by phosphorylation and binding.
122581479 [SMG7] binds 122598019 [UPF1].
122584932 [HBS1] binds 122606592 [PELO].

[Genes]
122592802: nuclear cap-binding protein subunit 1 isoform X1 [K12882]
122605965: nuclear cap-binding protein subunit 2 [K12883]
122591287: regulator of nonsense transcripts UPF3 [K14328]
122582123: RNA-binding protein Y14A-like [K12876]
122599228: RNA-binding protein Y14A [K12876]
122588712: protein mago nashi homolog [K12877]
122578347: eukaryotic initiation factor 4A-3 [K13025; EC 5.6.2.7]
122592910: histone deacetylase complex subunit SAP18 [K14324]
122601923: pinin [K13114]
122587133: apoptotic chromatin condensation inducer in the nucleus-like [K12875]
122603456: apoptotic chromatin condensation inducer in the nucleus-like [K12875]
122604536: LOW QUALITY PROTEIN: apoptotic chromatin condensation inducer in the nucleus-like [K12875]
122600078: serine/arginine-rich splicing factor SR45 isoform X1 [K14325]
122591110: THO complex subunit 4A-like [K12881]
122603815: THO complex subunit 4A-like [K12881]
122605261: THO complex subunit 4D-like [K12881]
122608275: THO complex subunit 4A-like isoform X1 [K12881]
122582412: DEAD-box ATP-dependent RNA helicase 38 [K18655; EC 5.6.2.7]
122592507: DEAD-box ATP-dependent RNA helicase 38-like [K18655; EC 5.6.2.7]
122609479: protein GLE1 [K18723]
122581151: DEAD-box ATP-dependent RNA helicase 15-like [K12812; EC 5.6.2.7]
122610322: DEAD-box ATP-dependent RNA helicase 15 [K12812; EC 5.6.2.7]
122598889: partner of Y14 and mago [K14294]
122606909: serine/arginine repetitive matrix protein 1 isoform X1 [K13171]
122593609: mRNA-capping enzyme [K13917; EC 2.7.7.50, 3.6.1.74]
122608141: mRNA-capping enzyme-like isoform X1 [K13917; EC 2.7.7.50, 3.6.1.74]
122599414: mRNA cap guanine-N7 methyltransferase 1 isoform X1 [K00565; EC 2.1.1.56]
122603588: mRNA cap guanine-N7 methyltransferase 2 isoform X1 [K00565; EC 2.1.1.56]
122581131: transcription initiation factor TFIID subunit 15b [K13098]
122585770: polyadenylate-binding protein 1 [K14396]
122587102: polyadenylate-binding protein 2-like [K14396]
122596103: polyadenylate-binding protein 2-like [K14396]
122599388: pre-mRNA cleavage factor Im 25 kDa subunit 1 [K14397]
122599875: pre-mRNA cleavage factor Im 25 kDa subunit 2 [K14397]
122595141: cleavage and polyadenylation specificity factor subunit 6 [K14398]
122600236: PE-PGRS family protein PE_PGRS16 [K14398]
122579817: nuclear poly(A) polymerase 3 [K14376; EC 2.7.7.19]
122588483: nuclear poly(A) polymerase 4-like isoform X1 [K14376; EC 2.7.7.19]
122598959: nuclear poly(A) polymerase 2-like [K14376; EC 2.7.7.19]
122601238: nuclear poly(A) polymerase 1 [K14376; EC 2.7.7.19]
122587176: protein CLP1 homolog [K14399; EC 2.7.1.78]
122591032: polyadenylation and cleavage factor homolog 4 isoform X1 [K14400]
122600574: polyadenylation and cleavage factor homolog 4 isoform X1 [K14400]
122604778: cleavage and polyadenylation specificity factor subunit 1 [K14401]
122603159: cleavage and polyadenylation specificity factor subunit 2 [K14402]
122594043: cleavage and polyadenylation specificity factor subunit 3-I [K14403; EC 3.1.27.-]
122588556: uncharacterized protein LOC122588556 [K14404]
122592725: 30-kDa cleavage and polyadenylation specificity factor 30 [K14404]
122581802: flowering time control protein FY isoform X1 [K15542]
122588440: protein ANTHESIS POMOTING FACTOR 1-like isoform X1 [K14962]
122603982: protein ANTHESIS POMOTING FACTOR 1 [K14962]
122581400: serine/threonine-protein phosphatase PP1 isozyme 2 [K06269; EC 3.1.3.16]
122582627: serine/threonine-protein phosphatase PP1 isozyme 3-like isoform X1 [K06269; EC 3.1.3.16]
122586341: serine/threonine-protein phosphatase PP1 isozyme 3-like [K06269; EC 3.1.3.16]
122586629: serine/threonine-protein phosphatase PP1 isozyme 3 isoform X1 [K06269; EC 3.1.3.16]
122592951: serine/threonine-protein phosphatase PP1 isozyme 2-like [K06269; EC 3.1.3.16]
122595708: serine/threonine-protein phosphatase PP1 [K06269; EC 3.1.3.16]
122599289: serine/threonine-protein phosphatase PP1 [K06269; EC 3.1.3.16]
122603814: serine/threonine-protein phosphatase PP1 isozyme 3-like [K06269; EC 3.1.3.16]
122605019: serine/threonine-protein phosphatase PP1-like [K06269; EC 3.1.3.16]
122606338: RNA polymerase II subunit [K15544; EC 3.1.3.16]
122580128: cleavage stimulation factor subunit 50 isoform X1 [K14406]
122607141: cleavage stimulating factor 64 isoform X1 [K14407]
122599422: cleavage stimulation factor subunit 77 [K14408]
122606650: symplekin isoform X1 [K06100]
122606709: uncharacterized protein LOC122606709 isoform X1 [K06100]
122578284: heterogeneous nuclear ribonucleoprotein 1-like [K14411]
122578689: heterogeneous nuclear ribonucleoprotein 1-like [K14411]
122581725: heterogeneous nuclear ribonucleoprotein 1-like [K14411]
122588481: RNA-binding protein 1-like [K14411]
122592737: heterogeneous nuclear ribonucleoprotein 1-like [K14411]
122593271: heterogeneous nuclear ribonucleoprotein 1-like [K14411]
122600403: heterogeneous nuclear ribonucleoprotein 1-like [K14411]
122607382: heterogeneous nuclear ribonucleoprotein 1-like [K14411]
122611292: heterogeneous nuclear ribonucleoprotein A1 [K14411]
122585557: polyadenylate-binding protein 7 [K13126]
122588363: polyadenylate-binding protein 2-like [K13126]
122590699: polyadenylate-binding protein 2-like [K13126]
122598350: polyadenylate-binding protein 2-like [K13126]
122606798: polyadenylate-binding protein 2-like [K13126]
122579157: eukaryotic peptide chain release factor subunit 1-3 [K03265]
122586848: eukaryotic peptide chain release factor subunit 1-3-like [K03265]
122593041: eukaryotic peptide chain release factor subunit 1-3-like [K03265]
122600196: eukaryotic peptide chain release factor subunit 1-3-like isoform X1 [K03265]
122604224: eukaryotic peptide chain release factor GTP-binding subunit ERF3A-like [K03267]
122605292: eukaryotic peptide chain release factor GTP-binding subunit ERF3A isoform X1 [K03267]
122598019: regulator of nonsense transcripts 1 homolog [K14326; EC 5.6.2.5, 5.6.2.3]
122603176: regulator of nonsense transcripts UPF2 [K14327]
122598883: uncharacterized protein LOC122598883 [K08873; EC 2.7.11.1]
122581479: protein SMG7-like [K14409]
122578093: serine/threonine-protein phosphatase PP2A catalytic subunit [K04382; EC 3.1.3.16]
122594674: serine/threonine-protein phosphatase PP2A-2 catalytic subunit-like isoform X1 [K04382; EC 3.1.3.16]
122598176: serine/threonine-protein phosphatase PP2A-2 catalytic subunit [K04382; EC 3.1.3.16]
122598668: serine/threonine-protein phosphatase PP2A-2 catalytic subunit [K04382; EC 3.1.3.16]
122603051: serine/threonine-protein phosphatase PP2A-2 catalytic subunit-like [K04382; EC 3.1.3.16]
122578066: serine/threonine-protein phosphatase 2A 65 kDa regulatory subunit
122598701: serine/threonine-protein phosphatase 2A 65 kDa regulatory subunit
122600240: serine/threonine-protein phosphatase 2A 65 kDa regulatory subunit
122578743: serine/threonine protein phosphatase 2A 55 kDa regulatory subunit
122579106: serine/threonine protein phosphatase 2A 55 kDa regulatory subunit
122588616: serine/threonine protein phosphatase 2A 55 kDa regulatory subunit
122596026: serine/threonine protein phosphatase 2A 55 kDa regulatory subunit
122607889: serine/threonine protein phosphatase 2A 55 kDa regulatory subunit
122588940: serine/threonine protein phosphatase 2A regulatory subunit B''beta-like [K11583]
122599351: probable serine/threonine-protein phosphatase 2A regulatory subunit B'' subunit TON2 [K11583]
122610530: serine/threonine protein phosphatase 2A regulatory subunit B''beta-like [K11583]
122610957: probable serine/threonine-protein phosphatase 2A regulatory subunit B'' subunit TON2 [K11583]
122585326: serine/threonine protein phosphatase 2A 57 kDa regulatory subunit B' beta isoform-like [K11584]
122585406: serine/threonine protein phosphatase 2A 57 kDa regulatory subunit B' beta isoform-like [K11584]
122587469: serine/threonine protein phosphatase 2A 57 kDa regulatory subunit B' beta isoform-like [K11584]
122593008: serine/threonine protein phosphatase 2A 59 kDa regulatory subunit B' gamma isoform-like [K11584]
122598425: serine/threonine protein phosphatase 2A 57 kDa regulatory subunit B' kappa isoform-like [K11584]
122599213: serine/threonine protein phosphatase 2A 59 kDa regulatory subunit B' gamma isoform-like [K11584]
122599612: serine/threonine protein phosphatase 2A 57 kDa regulatory subunit B' kappa isoform [K11584]
122603110: serine/threonine protein phosphatase 2A 57 kDa regulatory subunit B' theta isoform-like [K11584]
122607343: serine/threonine protein phosphatase 2A 57 kDa regulatory subunit B' theta isoform-like [K11584]
122610688: serine/threonine protein phosphatase 2A 57 kDa regulatory subunit B' beta isoform-like [K11584]
122611369: serine/threonine protein phosphatase 2A 57 kDa regulatory subunit B' theta isoform-like [K11584]
122584932: HBS1-like protein isoform X1 [K14416]
122606592: protein PELOTA 1 [K06965]
122595472: 30S ribosomal protein 2, chloroplastic [K28431]
